Protein biosynthesis > ribosome biogenesis > large ribosomal subunit (LSU) > LSU proteome > component RPL37
Lolium perenne, MapMan bin assignment (PLAZA 5.0)

Identifier: 17.1.2.1.39
Parent bin: Protein biosynthesis > ribosome biogenesis > large ribosomal subunit (LSU) > LSU proteome

Genes assigned to this bin (1):
- V3.Lp_chr7_0.1G3660
